Citric Acid Cycle in Komagataeibacter hansenii ATCC 23769
Subsystem of EMBL GEMs Komagataeibacter hansenii ATCC 23769, a genome-scale metabolic model of Komagataeibacter hansenii ATCC 23769. It holds 12 reactions and 11 genes.
The model file names no subsystems; reactions are grouped by the subsystem or pathway that their identifiers have in BiGG, VMH, KEGG or MetaCyc, so a group may be only a fragment of its pathway.

- CoA + S Succinyldihydrolipoamide -> Succinyl-CoA + Dihydrolipoamide in the cytosol. Oxoglutarate dehydrogenase (dihydrolipoamide S-succinyltransferase) (EC 2.3.1.61), encoded by WP_003617100.1.
- ATP + CoA + Succinate <-> ADP + Phosphate + Succinyl-CoA in the cytosol. Succinyl-CoA synthetase (ADP-forming) (EC 6.2.1.5), encoded by sucD and WP_003618452.1.
- Fumarate + H2O <-> L-Malate in the cytosol. Fumarase (EC 4.2.1.2), encoded by WP_003617245.1 or fumC.
- L-Malate + NAD+ <-> H+ + NADH + Oxaloacetate in the cytosol. Malate dehydrogenase (EC 1.1.1.37), encoded by WP_003620497.1.
- Acetyl-CoA + H2O + Oxaloacetate -> Citrate + CoA + H+ in the cytosol. Citrate synthase (EC 2.3.3.3), encoded by IFJ82_RS07075.
- Citrate <-> Isocitrate in the cytosol. Aconitase (EC 4.2.1.3), encoded by acnA.
- Cis-Aconitate + H2O <-> Isocitrate in the cytosol. Aconitase (half-reaction B, Isocitrate hydro-lyase) (EC 4.2.1.3), encoded by acnA.
- Isocitrate + NADP+ <-> 2-Oxoglutarate + CO2 + NADPH in the cytosol. Isocitrate dehydrogenase (NADP) (EC 1.1.1.42), encoded by WP_003619402.1.
- Citrate <-> Cis-Aconitate + H2O in the cytosol. Aconitase (half-reaction A, Citrate hydro-lyase) (EC 4.2.1.3), encoded by acnA.
- L-Malate + Ubiquinone-8 -> Oxaloacetate + Ubiquinol-8 in the cytosol. Malate dehydrogenase (ubiquinone 8 as acceptor), encoded by WP_040511587.1.
- L-Malate + Menaquinone 8 -> Menaquinol 8 + Oxaloacetate in the cytosol. Malate dehydrogenase (menaquinone 8 as acceptor), encoded by WP_040511587.1.
- FADH2 + Fumarate -> FAD + Succinate in the cytosol. Succinate dehydrogenase (EC 1.3.5.1), encoded by WP_003617727.1.

Genes: acnA, WP_003617100.1, IFJ82_RS07075, WP_003617245.1, fumC, WP_003619402.1, WP_003620497.1, WP_040511587.1, WP_003617727.1, sucD, WP_003618452.1